Organism: Quercus lobata
Source: MapMan bin assignment (PLAZA 5.0)

Genes assigned to this bin (6):
QL08p060183, LOC115958063, QL08p013286, QL08p013784, QL08p060543, LOC115957627

MapMan bin: Photosynthesis > photophosphorylation > chlororespiration > NADH dehydrogenase-like (NDH) complex > assembly and maintenance > assembly factor (CRR41)
Identifier: 1.1.8.1.6.8
Parent bin: Photosynthesis > photophosphorylation > chlororespiration > NADH dehydrogenase-like (NDH) complex > assembly and maintenance
